A KEGG organism pathway
Organism: Photobacterium ganghwense (Prokaryotes > Bacteria > other Gammaproteobacteria > Photobacterium)
Projected from a reference pathway through KEGG orthologs, so not all of it need apply to this organism.
Only part of this genome's gene assignments is listed here.

Genes
folA (FH974_13985): type 3 dihydrofolate reductase [K00287; EC 1.5.1.3]
FH974_19615: dihydrofolate reductase [K00287; EC 1.5.1.3]
metH (FH974_01455): methionine synthase [K00548; EC 2.1.1.13]
FH974_13095: thymidylate synthase [K00560; EC 2.1.1.45]
FH974_12205: serine hydroxymethyltransferase [K00600; EC 2.1.2.1]
FH974_18955: serine hydroxymethyltransferase [K00600; EC 2.1.2.1]
FH974_02385: 5-formyltetrahydrofolate cyclo-ligase [K01934; EC 6.3.3.2]

The pathway described above: Folate transport and metabolism - Photobacterium ganghwense
KEGG pathway pgh04981
Class: Organismal Systems > Digestive system
